Chorismate biosynthesis in Allochromatium warmingii

Class: Metabolic intermediate biosynthesis. Proteins placed by automatic annotation (unreviewed entries).

Sub-pathway: chorismate from D-erythrose 4-phosphate and phosphoenolpyruvate
Step 1 of 7: 3-deoxy-7-phosphoheptulonate synthase (EC 2.5.1.54). Genes: SAMN05421644_12033 (A0A1H3FR63)
  D-erythrose 4-phosphate + phosphoenolpyruvate + H2O = 7-phospho-2-dehydro-3-deoxy-D-arabino-heptonate + phosphate [RHEA:14717]
Step 2 of 7: 3-dehydroquinate synthase (EC 4.2.3.4). Genes: aroB (SAMN05421644_10919, A0A1H3DJX7)
  7-phospho-2-dehydro-3-deoxy-D-arabino-heptonate = 3-dehydroquinate + phosphate [RHEA:21968]
Step 3 of 7: 3-dehydroquinate dehydratase (EC 4.2.1.10). Genes: aroQ (SAMN05421644_1197, A0A1H3FIG0)
  3-dehydroquinate = 3-dehydroshikimate + H2O [RHEA:21096]
Step 4 of 7: shikimate dehydrogenase (NADP(+)) (EC 1.1.1.25). Genes: aroE (SAMN05421644_12054, A0A1H3FSL1)
  shikimate + NADP(+) = 3-dehydroshikimate + NADPH + H(+) [RHEA:17737]
Step 5 of 7: shikimate kinase (EC 2.7.1.71). Genes: aroK (SAMN05421644_10918, A0A1H3DKB9)
  shikimate + ATP = 3-phosphoshikimate + ADP + H(+) [RHEA:13121]
Step 6 of 7: 3-phosphoshikimate 1-carboxyvinyltransferase (EC 2.5.1.19). Genes: aroA (SAMN05421644_14118, A0A1H3I9Y8)
  3-phosphoshikimate + phosphoenolpyruvate = 5-O-(1-carboxyvinyl)-3-phosphoshikimate + phosphate [RHEA:21256]
Step 7 of 7: chorismate synthase (EC 4.2.3.5). Genes: aroC (SAMN05421644_11341, A0A1H3EJD9)
  5-O-(1-carboxyvinyl)-3-phosphoshikimate = chorismate + phosphate [RHEA:21020]
